Geraniol degradation in Virgibacillus doumboii
Subsystem of 2697503.3 (emmamglass/ProbioticsAndWomensHealth), a genome-scale metabolic model of Virgibacillus doumboii. It holds 5 reactions and 5 genes.
The model file names no subsystems; reactions are grouped by the subsystem or pathway that their identifiers have in BiGG, VMH, KEGG or MetaCyc, so a group may be only a fragment of its pathway.
The model names genes by KEGG entries, such as pln:Plano_0365. These are probably homologs, not this organism's own genes.

1. 3-methylcrotonyl-CoA:acetyl-CoA C-acyltransferase (rxn07884_c), EC 2.3.1.-, 2.3.1.16
   5-Methyl-3-oxo-4-hexenoyl-CoA + CoA ⇌ Dimethylacryloyl-CoA + Acetyl-CoA  (cytosol)
   Genes: pln:Plano_0365 or lao:AOX59_00200 or vim:GWK91_06955

2. 7-methyl-3-oxo-6-octenoyl-CoA:acetyl-CoA C-acyltransferase (rxn07880_c), EC 2.3.1.-, 2.3.1.16
   7-Methyl-3-oxo-6-octenoyl-CoA + CoA ⇌ 5-Methylhex-4-enoyl-CoA + Acetyl-CoA  (cytosol)
   Genes: pln:Plano_0365 or lao:AOX59_00200 or vim:GWK91_06955

3. rxn07876 (rxn07876_c), EC 1.2.1.-
   (R)-(+)-Citronellal + H2O + NAD ⇌ Citronellate + NADH + 2 H+  (cytosol)
   Genes: rid:RIdsm_05568

4. rxn07885 (rxn07885_c), EC 1.2.1.-
   (S)-(-)-Citronellal + H2O + NAD ⇌ NADH + 2 H+ + Citronellate  (cytosol)
   Genes: rid:RIdsm_05568

5. 3-Hydroxy-3-(4-Methylpent-3-En-1-Yl)Glutaryl-Coa Acetate-Lyase (7-Methyl-3-Oxooct-6-Enoyl-Coa-Forming) (rxn07879_c), EC 4.1.3.26, 4.1.3.4
   3-Hydroxy-3-(4-methylpent-3-en-1-yl)glutaryl-CoA ⇌ 7-Methyl-3-oxo-6-octenoyl-CoA + Acetate  (cytosol)
   Genes: vir:X953_18475

Genes: pln:Plano_0365, lao:AOX59_00200, vim:GWK91_06955, rid:RIdsm_05568, vir:X953_18475